Organism: Priestia veravalensis. Proteins placed by automatic annotation (unreviewed entries).

Sub-pathway: XMP from xanthine
Step 1 of 1: xanthine phosphoribosyltransferase (EC 2.4.2.22). Genes: xpt (AS180_10955, A0A0V8JML2)
  XMP + diphosphate = xanthine + 5-phospho-alpha-D-ribose 1-diphosphate [RHEA:10800]

Pathway: XMP biosynthesis via salvage pathway (purine metabolism) in Priestia veravalensis.
